Galactose metabolism in Streptococcus hyointestinalis

Class: Carbohydrate metabolism. Proteins placed by automatic annotation (unreviewed entries).

Member: galactokinase (EC 2.7.1.6). Genes: galK_1 (NCTC12224_00549, A0A380K406)
  alpha-D-galactose + ATP = alpha-D-galactose 1-phosphate + ADP + H(+) [RHEA:13553]
Member: UDP-glucose--hexose-1-phosphate uridylyltransferase (EC 2.7.7.12). Genes: galT (NCTC12224_00550, A0A380K5B3)
  alpha-D-galactose 1-phosphate + UDP-alpha-D-glucose = alpha-D-glucose 1-phosphate + UDP-alpha-D-galactose [RHEA:13989]
Member: UDP-glucose 4-epimerase (EC 5.1.3.2). Genes: galE_1 (NCTC12224_00551, A0A380K6R1), galE_3 (NCTC12224_01763, A0A380KB33), galE_2 (NCTC12224_01540, A0A380KBG8)
  UDP-alpha-D-glucose = UDP-alpha-D-galactose [RHEA:22168]
